# Nitrogen metabolism - Microbacterium invictum
KEGG pathway minv00910
Organism: Microbacterium invictum (Prokaryotes > Bacteria > Actinomycetota > Microbacterium)
The steps and any description are KEGG's general ones. This genome's genes are matched to them by orthology.
Class: Metabolism > Energy metabolism

The biological process of the nitrogen cycle is a complex interplay among different microorganisms catalyzing different reactions, where nitrogen is found in various oxidation states ranging from +5 in nitrate to -3 in ammonia. The core nitrogen cycle involves four reduction pathways and two oxidation pathways. Nitrogen fixation is the process of reducing atmospheric molecular nitrogen to ammonia, a biologically useful reduced form incorporated into amino acids and other vital compounds. The ability of fixing atmospheric nitrogen by the nitrogenase enzyme complex is present in restricted prokaryotes (diazotrophs). The other reduction pathways are assimilatory nitrate reduction and dissimilatory nitrate reduction both for conversion to ammonia, and denitrification. Denitrification is a respiration in which nitrate or nitrite is reduced as a terminal electron acceptor under low oxygen or anoxic conditions, producing gaseous nitrogen compounds (N2, NO and N2O) to the atmosphere. The two oxidation pathways are nitrification and anaerobic ammonium oxidation (anammox). Nitrification is the oxidation of ammonia (NH3) with oxygen into nitrite followed by the oxidation of nitrite into nitrate. The first step is performed by ammonia-oxidizing microorganisms (e.g., Nitrosomonas and Nitrosococcus) and the second step by nitrite-oxidizing microorganisms (e.g., Nitrobacter). Anammox is a biochemical process of oxidizing ammonium (NH4+) into dinitrogen gas (N2) using nitrite as an electron acceptor. It occurs in the anammoxosome, a membrane bound compartment inside the cytoplasm, of anammox bacteria (e.g., Planctomycetes).

Reactions:
  Ammonia => L-Glutamine. ATP + L-Glutamate + Ammonia <=> ADP + Orthophosphate + L-Glutamine (R00253, EC 6.3.1.2). Catalysed by glutamine synthetase: T9R20_01525, glnA (T9R20_09275), glnA (T9R20_09310).
  L-Glutamate <=> Ammonia. L-Glutamate + NADP+ + H2O <=> 2-Oxoglutarate + Ammonia + NADPH + H+ (R00248, EC 1.4.1.13). Catalysed by glutamate synthase (NADPH) large chain: gltB (T9R20_09470); glutamate synthase (NADPH) small chain: T9R20_09465.
  L-Glutamine => L-Glutamate. 2 L-Glutamate + NADP+ <=> L-Glutamine + 2-Oxoglutarate + NADPH + H+ (R00114, EC 1.4.1.13). Catalysed by glutamate synthase (NADPH) large chain: gltB; glutamate synthase (NADPH) small chain: T9R20_09465.
  CO2 => HCO3-. HCO3- + H+ <=> CO2 + H2O (R10092, EC 4.2.1.1). Catalysed by carbonic anhydrase: T9R20_07285.

Compounds on the reference map, across all species:
Oxygen; CO2; Ammonia; L-Glutamate; Formate; L-Glutamine; Nitrite; Carbamoyl phosphate; Hydroxylamine; Nitrate; HCO3-; Formamide; Nitric oxide; Nitrogen; Nitrile; Nitrous oxide; Cyanate; Carbamate; Hydrazine; Nitroalkane

Related pathways:
  Arginine biosynthesis; Alanine, aspartate and glutamate metabolism; Cyanoamino acid metabolism; Glyoxylate and dicarboxylate metabolism; Methane metabolism; Other carbon fixation pathways
